MapMan bin: Carbohydrate metabolism > sucrose metabolism > biosynthesis > sucrose-phosphate synthase
Species: Ananas comosus
Database: MapMan bin assignment (PLAZA 5.0)
Identifier: 3.1.2.7
Parent bin: Carbohydrate metabolism > sucrose metabolism > biosynthesis

Genes assigned to this bin (4):
- Aco007975
- Aco008163
- Aco013482
- LOC109712530 (sucrose-phosphate synthase-like)
